Gluconeogenesis in Aspergillus fumigatiaffinis

Class: Carbohydrate biosynthesis. Proteins placed by automatic annotation (unreviewed entries).

Member: triose-phosphate isomerase (EC 5.3.1.1). Genes: CNMCM6805_000583 (A0A8H4GXT7), CNMCM6805_006709 (A0A8H4MBV9)
  D-glyceraldehyde 3-phosphate = dihydroxyacetone phosphate [RHEA:18585]
Member: phosphoenolpyruvate carboxykinase (ATP) (EC 4.1.1.49). Genes: CNMCM6805_005036 (A0A8H4M4P1)
  oxaloacetate + ATP = phosphoenolpyruvate + ADP + CO2 [RHEA:18617]
Member: pyruvate carboxylase (EC 6.4.1.1). Genes: CNMCM6805_007094 (A0A8H4GV55)
  hydrogencarbonate + pyruvate + ATP = oxaloacetate + ADP + phosphate + H(+) [RHEA:20844]
